Organism: Glareola pratincola. Proteins placed by automatic annotation (unreviewed entries).

Member: cholesterol 7-desaturase (EC 1.14.19.21). Genes: Daf36 (GLAPRA_R14323, A0A7L4MHK6)
  cholesterol + NADH + O2 + H(+) = 7-dehydrocholesterol + NAD(+) + 2 H2O [RHEA:51644]
  cholesterol + NADPH + O2 + H(+) = 7-dehydrocholesterol + NADP(+) + 2 H2O [RHEA:45024]

Pathway: dafachronic acid biosynthesis (steroid hormone biosynthesis) in Glareola pratincola.
